Rec8
Organism: Rattus norvegicus (translated from human by orthology)
Evidence: text mining, prediction, high-throughput screens or automatic expansion of pathway diagrams; not curated as such by hand
Identifier: Q6AYJ4
Protein name: Meiotic recombination protein REC8 homolog

Text-mined or predicted regulation:
- Transcription factors without a cited paper, each regulates transcription of Rec8: E2f4 [PAZAR, DoRothEA confidence D]